MapMan bin: Vesicle trafficking > post-Golgi trafficking > clathrin coated vesicle (CCV) machinery > CCV accessory factor activities > regulatory protein (MTV1)
Species: Micromonas commoda
Database: MapMan bin assignment (PLAZA 5.0)
Identifier: 22.3.1.8.3
Parent bin: Vesicle trafficking > post-Golgi trafficking > clathrin coated vesicle (CCV) machinery > CCV accessory factor activities

Genes assigned to this bin (1):
- MCO13G545
